TAS2R38: predicted functional interactions
Reactome functional interaction network. Organism: Homo sapiens.

TAS2R38 has a predicted functional interaction (classifier score) with TAS2R1 (0.90), TAS2R30 (0.90).